NAD biosynthesis in Melioribacter roseus P3M-2

Genome GCF_000279145.1 (Other_Bacteria); 6 of 9 orthologous groups present.

- NadB, Aspartate oxidase (COG0029; EC 1.4.3.16): MROS_RS04925 (WP_014855629.1, 521 aa)
  L-aspartate + O2 = iminosuccinate + H2O2
- NadA, Quinolinate synthase (COG0379; EC 2.5.1.72): MROS_RS04935 (WP_014855631.1, 311 aa)
  iminosuccinate + dihydroxyacetone phosphate = quinolinate + phosphate + 2 H2O + H(+)
- NadC, Nicotinate-nucleotide pyrophosphorylase (COG0157; EC 2.4.2.19): MROS_RS04930 (WP_014855630.1, 284 aa)
  nicotinate beta-D-ribonucleotide + CO2 + diphosphate = quinolinate + 5-phospho-alpha-D-ribose 1-diphosphate + 2 H(+)
- NadD, Nicotinate mononucleotide adenylyltransferase (COG1057; EC 2.7.7.18): MROS_RS12585 (WP_014857106.1, 194 aa)
  nicotinate beta-D-ribonucleotide + ATP + H(+) = deamido-NAD(+) + diphosphate
- NadE, NAD+ synthase (COG0171; EC 6.3.1.5): MROS_RS10190 (WP_014856639.1, 546 aa)
  deamido-NAD(+) + NH4(+) + ATP = AMP + diphosphate + NAD(+) + H(+)
- PncC, Nicotinamide mononucleotide deamidase (COG1546; EC 3.5.1.42): MROS_RS12525 (WP_014857094.1, 418 aa)
  beta-nicotinamide D-ribonucleotide + H2O = nicotinate beta-D-ribonucleotide + NH4(+)
Not found in this genome: PncB (COG1488), NadR (COG1056), NadR3 (COG3172)
